Organism: Edolisoma coerulescens. Proteins placed by automatic annotation (unreviewed entries).

Sub-pathway: alpha-D-mannose 1-phosphate from D-fructose 6-phosphate
Step 1 of 2: mannose-6-phosphate isomerase (EC 5.3.1.8). Genes: Mpi (EDOCOE_R10425, A0A7K9NRL1)
  D-mannose 6-phosphate = D-fructose 6-phosphate [RHEA:12356]
Step 2 of 2: phosphomannomutase (EC 5.4.2.8). Genes: Pmm1 (EDOCOE_R06304, A0A7K9MZD7), Pmm2 (EDOCOE_R13334, A0A7K9MZI7)
  alpha-D-mannose 1-phosphate = D-mannose 6-phosphate [RHEA:11140]

Pathway: GDP-alpha-D-mannose biosynthesis (nucleotide-sugar biosynthesis) in Edolisoma coerulescens.
